One subsystem of EMBL GEMs Bartonella rochalimae ATCC BAA 1498, a genome-scale metabolic model of Bartonella rochalimae ATCC BAA 1498: 3 reactions and 2 genes.
The model file names no subsystems; reactions are grouped by the subsystem or pathway that their identifiers have in BiGG, VMH, KEGG or MetaCyc, so a group may be only a fragment of its pathway.

1. Glycine hydroxymethyltransferase, reversible, EC 2.1.2.1
   L-Serine + 5,6,7,8-Tetrahydrofolate ⇌ Glycine + H2O + 5,10-Methylenetetrahydrofolate  (cytosol)
   Genes: WP_035005942.1

2. L-serine deaminase, EC 4.3.1.19
   L-Serine → Ammonium + Pyruvate  (cytosol)
   Genes: WP_035006007.1

3. L-threonine dehydrogenase, EC 1.1.1.103
   NAD+ + L-Threonine → L-2-Amino-3-oxobutanoate + H+ + NADH  (cytosol)

Genes: WP_035005942.1, WP_035006007.1

Subsystem: Glycine and Serine Metabolism